Aromatic Compounds Degradation, B Ketoadipate pathway in Bradyrhizobium erythrophlei MT12
Subsystem of EMBL GEMs Bradyrhizobium erythrophlei MT12, a genome-scale metabolic model of Bradyrhizobium erythrophlei MT12. It holds 19 reactions and 18 genes.
The model file names no subsystems; reactions are grouped by the subsystem or pathway that their identifiers have in BiGG, VMH, KEGG or MetaCyc, so a group may be only a fragment of its pathway.

1. 4-Coumarate:Coa Ligase (AMP-Forming) (4CMCOAS), EC 6.2.1.12
   ATP + CoA + Trans 4 Hydroxycinnamate -> AMP + Diphosphate + P coumaroyl CoA C30H38N7O18P3S1  (cytosol)
   Genes: WP_092119501.1

2. Enoyl CoA hydratasealdolase (COCOAHA)
   H2O + P coumaroyl CoA C30H38N7O18P3S1 -> Acetyl-CoA + 4-Hydroxybenzaldehyde  (cytosol)

3. 4 hydroxybenzoate NADPHoxygen oxidoreductase  3 hydroxylating (4HBHYOX), EC 1.14.13.33
   4-Hydroxybenzoate + H+ + NADPH + O2 -> H2O + NADP+ + 3,4-Dihydroxybenzoate  (cytosol)
   Genes: WP_092119510.1

4. Protocatechuate 3 4 dioxygenase (PCADYOX), EC 1.13.11.3
   O2 + 3,4-Dihydroxybenzoate -> 2 H+ + Cis,cis-Butadiene-1,2,4-tricarboxylate  (cytosol)
   Genes: WP_092120306.1 and WP_092126344.1

5. MUCCY kt (MUCCY_kt), EC 5.5.1.2
   H+ + Cis,cis-Butadiene-1,2,4-tricarboxylate -> 4-Carboxymuconolactone  (cytosol)
   Genes: WP_092115266.1

6. 4CMLCL kt (4CMLCL_kt), EC 4.1.1.44
   H+ + 4-Carboxymuconolactone -> CO2 + 5-Oxo-4,5-dihydrofuran-2-acetate  (cytosol)
   Genes: WP_018268955.1

7. Mucolactone isomerase (MUCLI), EC 5.3.3.4
   Mucolactone <-> 5-Oxo-4,5-dihydrofuran-2-acetate  (cytosol)
   Genes: WP_092125544.1

8. 3-oxoadipate enol-lactone hydrolase (OXOAEL), EC 3.1.1.24
   H2O + 5-Oxo-4,5-dihydrofuran-2-acetate -> H+ + 3-Oxoadipate  (cytosol)
   Genes: WP_092125773.1

9. 3-oxoadipate CoA-transferase (3OADPCOAT), EC 2.8.3.6
   Succinyl-CoA + 3-Oxoadipate -> 3-Oxoadipyl-CoA + Succinate  (cytosol)
   Genes: WP_092116897.1 and WP_092116899.1

10. Benzoate 1,2-dioxygenase (BZ12DOX), EC 1.14.12.10
   H+ + NADH + O2 + Benzoate -> NAD+ + Cis-1,2-Dihydroxycyclohexa-3,5-diene-1-carboxylate  (cytosol)
   Genes: WP_092116332.1 and WP_092126943.1

11. 1,2-dihydrodihydroxybenzoate dehydrogenase (BZDIOLDH), EC 1.3.1.25
   NAD+ + Cis-1,2-Dihydroxycyclohexa-3,5-diene-1-carboxylate -> CO2 + NADH + Catechol  (cytosol)
   Genes: WP_092123600.1

12. Catechol 1,2-dioxygenase; (CATDOX), EC 1.13.11.1
   O2 + Catechol -> 2 H+ + Cis,cis-Muconate  (cytosol)
   Genes: WP_092125008.1

13. Muconate cycloisomerase (MUCCYCI), EC 5.5.1.1
   H+ + Cis,cis-Muconate <-> Mucolactone  (cytosol)
   Genes: WP_092125540.1

14. Coniferyl alcohol dehydrogenase (COALCDH)
   NAD+ + Coniferol -> H+ + NADH + Coniferyl aldehyde  (cytosol)

15. Coniferyl aldehyde dehydrogenase (COALDDH), EC 1.2.1.68
   H2O + NAD+ + Coniferyl aldehyde -> 2 H+ + NADH + Ferulate  (cytosol)
   Genes: WP_092123365.1

16. Feruloyl coenzyme A synthetase  AMP forming (FERULCOAS), EC 6.2.1.34
   ATP + CoA + Ferulate -> AMP + Diphosphate + Feruloyl-CoA  (cytosol)
   Genes: WP_092119501.1

17. Enoyl coa hydratasealdolase (FCOAHA), EC 4.1.2.41
   H2O + Feruloyl-CoA -> Acetyl-CoA + Vanillin  (cytosol)

18. VanillinNAD oxidoreductase (VNDH), EC 1.2.1.67
   H2O + NAD+ + Vanillin -> 2 H+ + NADH + Vanillate  (cytosol)

19. Vanillateoxygen oxidoreductase  demethylating (VNTDM), EC 1.14.13.82
   H+ + NADH + O2 + Vanillate -> Formaldehyde + H2O + NAD+ + 3,4-Dihydroxybenzoate  (cytosol)
   Genes: WP_092124464.1 and WP_092125384.1

Genes: WP_092116897.1, WP_092116899.1, WP_092119501.1, WP_018268955.1, WP_092119510.1, WP_092116332.1, WP_092126943.1, WP_092123600.1, WP_092125008.1, WP_092123365.1, WP_092125540.1, WP_092115266.1, WP_092125544.1, WP_092125773.1, WP_092120306.1, WP_092126344.1, WP_092124464.1, WP_092125384.1